One subsystem of EMBL GEMs Alteribacillus bidgolensis P4B CCM 7963 CECT 7998 DSM 25260 IBRC M 10614 KCTC 13821, a genome-scale metabolic model of Alteribacillus bidgolensis P4B CCM 7963 CECT 7998 DSM 25260 IBRC M 10614 KCTC 13821: 3 reactions and 5 genes.
The model file names no subsystems; reactions are grouped by the subsystem or pathway that their identifiers have in BiGG, VMH, KEGG or MetaCyc, so a group may be only a fragment of its pathway.

reaction | equation | compartment | EC | gene rule | PMID
Hydroxyacylglutathione hydrolase | H2O + (R)-S-Lactoylglutathione -> Reduced glutathione + H+ + D-Lactate | cytosol | 3.1.2.6 | WP_091579208.1 | -
Methylglyoxal synthase | Dihydroxyacetone phosphate -> Methylglyoxal + Phosphate | cytosol | 4.2.3.3 | WP_091579709.1 or WP_091586042.1 (can also be spontaneous) | -
Aldose reductase (methylglyoxal) | H+ + Methylglyoxal + NADPH -> Acetol + NADP+ | cytosol | 1.1.1.- | WP_091587733.1 or WP_091587741.1 | -

Genes: WP_091587733.1, WP_091587741.1, WP_091579208.1, WP_091579709.1, WP_091586042.1

Subsystem: Methylglyoxal Metabolism